A KEGG organism pathway
Organism: Zonotrichia albicollis (white-throated sparrow) (Eukaryotes > Animals > Birds > Passeriformes)
Projected from a reference pathway through KEGG orthologs, so not all of it need apply to this organism.

[Interactions and regulation (reference wiring, genes placed by orthology)]
* CDKN1A inhibits the complex of CDK6 + CCND1/CCND2 and the complex of CDK2 + CCNE1/CCNE2.
* SFN inhibits the complex of CDK1 + CCNB2.
* ATM activates CHEK2 by phosphorylation.
* ATR activates CHEK1 by phosphorylation.
* GADD45G inhibits the complex of CDK1 + CCNB2.
* 102071440 [TNFRSF10A_B] acts indirectly on CASP8.
* CASP8 activates CASP3.
* SIVA1 inhibits BCL2L1 and BCL2.
* SIAH1 acts indirectly on CYCS.
* CYCS activates CASP9.
* CASP9 activates CASP3.
* BID acts indirectly on CYCS.
* APAF1 activates CASP9.
* MDM4 activates MDM2.
* IGFBP3 inhibits IGF1.

[Genes]
* ATM (102062101): serine-protein kinase ATM isoform X1 [K04728; EC 2.7.11.1]
* CHEK2 (102074783): serine/threonine-protein kinase Chk2 [K06641; EC 2.7.11.1]
* ATR (102072602): serine/threonine-protein kinase ATR isoform X1 [K06640; EC 2.7.11.1]
* CHEK1 (102064035): serine/threonine-protein kinase Chk1 [K02216; EC 2.7.11.1]
* MDM2 (102063986): E3 ubiquitin-protein ligase Mdm2 [K06643; EC 2.3.2.27]
* MDM4 (102073848): protein Mdm4 isoform X1 [K10127]
* CDKN1A (102066168): cyclin-dependent kinase inhibitor 1 [K06625]
* CCND1 (102063435): G1/S-specific cyclin-D1 isoform X1 [K04503]
* CCND2 (102075450): G1/S-specific cyclin-D2 [K10151]
* CDK6 (102068854): cyclin-dependent kinase 6 isoform X1 [K02091; EC 2.7.11.22]
* CCNE1 (102074842): G1/S-specific cyclin-E1 isoform X1 [K06626]
* CCNE2 (102073562): G1/S-specific cyclin-E2 isoform X2 [K06626]
* CDK2 (106630693): cyclin-dependent kinase 2 [K02206; EC 2.7.11.22]
* SFN (102068842): 14-3-3 protein sigma [K06644]
* CCNB2 (102072889): G2/mitotic-specific cyclin-B2 [K21770]
* CDK1 (102071354): cyclin-dependent kinase 1 [K02087; EC 2.7.11.22, 2.7.11.23]
* GADD45G (102066719): growth arrest and DNA damage-inducible protein GADD45 gamma [K04402]
* GTSE1 (102073342): G2 and S phase-expressed protein 1 [K10129]
* FAS (102068861): tumor necrosis factor receptor superfamily member 6 [K04390]
* PIDD1 (102068893): p53-induced death domain-containing protein 1 [K10130]
* 102071440: tumor necrosis factor receptor superfamily member 10A [K04722]
* CASP8 (102073459): caspase-8-like [K04398; EC 3.4.22.61]
* CASP8 (102073111): caspase-8 [K04398; EC 3.4.22.61]
* BID (102069324): BH3-interacting domain death agonist [K04726]
* PMAIP1 (106629476): phorbol-12-myristate-13-acetate-induced protein 1 [K10131]
* SIVA1 (102070701): apoptosis regulatory protein Siva isoform X1 [K22744]
* BCL2L1 (102066680): bcl-2-like protein 1 [K04570]
* BCL2 (102071693): apoptosis regulator Bcl-2 [K02161]
* TP53I3 (102075117): quinone oxidoreductase PIG3 [K10133; EC 1.6.5.5]
* EI24 (102075206): etoposide-induced protein 2.4 homolog [K10134]
* SHISA5 (102061719): protein shisa-5 [K10135]
* 102062779: p53 apoptosis effector related to PMP-22 [K10136]
* 102062955: p53 apoptosis effector related to PMP-22 [K10136]
* ZMAT3 (102069278): zinc finger matrin-type protein 3 [K10137]
* SIAH1 (102071533): E3 ubiquitin-protein ligase SIAH1 isoform X1 [K04506; EC 2.3.2.27]
* CYCS (102069140): cytochrome c [K08738]
* APAF1 (102069090): apoptotic protease-activating factor 1 isoform X1 [K02084]
* CASP9 (102060592): caspase-9 isoform X1 [K04399; EC 3.4.22.62]
* CASP3 (102061136): caspase-3 [K02187; EC 3.4.22.56]
* AIFM2 (102067443): apoptosis-inducing factor 2 [K22745]
* IGFBP3 (102074776): insulin-like growth factor-binding protein 3 [K10138]
* IGF1 (102063644): insulin-like growth factor I [K05459]
* ADGRB1 (102068543): adhesion G protein-coupled receptor B1 isoform X2 [K04596]
* CD82 (102061701): CD82 antigen [K06509]
* THBS1 (102071926): thrombospondin-1 [K16857]
* SERPINB5 (102062824): serpin B5 [K10139]
* DDB2 (102069315): DNA damage-binding protein 2 isoform X2 [K10140]
* RRM2 (102061383): ribonucleoside-diphosphate reductase subunit M2 [K10808; EC 1.17.4.1]
* RRM2B (102066820): ribonucleoside-diphosphate reductase subunit M2 B [K10808; EC 1.17.4.1]
* SESN3 (102074551): sestrin-3 isoform X2 [K10141]
* 102069512: sestrin-3 isoform X2 [K10141]
* SESN1 (102070829): sestrin-1 isoform X1 [K10141]
* SESN2 (102074914): sestrin-2 isoform X1 [K20394]
* PTEN (102064718): phosphatidylinositol 3,4,5-trisphosphate 3-phosphatase and dual-specificity protein phosphatase PTEN [K01110; EC 3.1.3.16, 3.1.3.48, 3.1.3.67]
* TSC2 (102062324): tuberin isoform X1 [K07207]
* STEAP3 (102064926): metalloreductase STEAP3 isoform X1 [K10142; EC 1.16.1.-]
* COP1 (102070189): E3 ubiquitin-protein ligase COP1 [K10143; EC 2.3.2.27]
* RCHY1 (102067012): RING finger and CHY zinc finger domain-containing protein 1 [K10144; EC 2.3.2.27]
* CCNG1 (102074460): cyclin-G1 [K10145]
* CCNG2 (102068359): cyclin-G2 [K10146]
* PPM1D (102062851): protein phosphatase 1D [K10147; EC 3.1.3.16]
* TP73 (102067209): tumor protein p73 isoform X3 [K10148]

This pathway is p53 signaling pathway - Zonotrichia albicollis (white-throated sparrow).
KEGG pathway zab04115
Class: Cellular Processes > Cell growth and death
